L-histidine biosynthesis in Falsibacillus albus

Class: Amino-acid biosynthesis. Proteins placed by automatic annotation (unreviewed entries).

Sub-pathway: L-histidine from 5-phospho-alpha-D-ribose 1-diphosphate
Step 1 of 9: ATP phosphoribosyltransferase (EC 2.4.2.17). Genes: hisG (D9X91_06220, A0A3L7K0W7)
  1-(5-phospho-beta-D-ribosyl)-ATP + diphosphate = 5-phospho-alpha-D-ribose 1-diphosphate + ATP [RHEA:18473]
Step 3 of 9: phosphoribosyl-AMP cyclohydrolase (EC 3.5.4.19); phosphoribosyl-ATP diphosphatase (EC 3.6.1.31). Genes: hisI (D9X91_06190, A0A3L7K1L0)
  1-(5-phospho-beta-D-ribosyl)-5'-AMP + H2O = 1-(5-phospho-beta-D-ribosyl)-5-[(5-phospho-beta-D-ribosylamino)methylideneamino]imidazole-4-carboxamide [RHEA:20049]
  1-(5-phospho-beta-D-ribosyl)-ATP + H2O = 1-(5-phospho-beta-D-ribosyl)-5'-AMP + diphosphate + H(+) [RHEA:22828]
Step 4 of 9: 1-(5-phosphoribosyl)-5-[(5-phosphoribosylamino)methylideneamino]imidazole-4-carboxamide isomerase (EC 5.3.1.16). Genes: hisA (D9X91_06200, A0A3L7K7I3)
  1-(5-phospho-beta-D-ribosyl)-5-[(5-phospho-beta-D-ribosylamino)methylideneamino]imidazole-4-carboxamide = 5-[(5-phospho-1-deoxy-D-ribulos-1-ylimino)methylamino]-1-(5-phospho-beta-D-ribosyl)imidazole-4-carboxamide [RHEA:15469]
Step 5 of 9: imidazole glycerol-phosphate synthase (EC 4.3.2.10). Genes: hisF (D9X91_12520, A0A3L7JYN2), hisF (D9X91_06195, A0A3L7K3V0)
  5-[(5-phospho-1-deoxy-D-ribulos-1-ylimino)methylamino]-1-(5-phospho-beta-D-ribosyl)imidazole-4-carboxamide + L-glutamine = D-erythro-1-(imidazol-4-yl)glycerol 3-phosphate + 5-amino-1-(5-phospho-beta-D-ribosyl)imidazole-4-carboxamide + L-glutamate + H(+) [RHEA:24793]
Step 5 of 9: imidazole glycerol-phosphate synthase (EC 4.3.2.10); glutaminase (EC 3.5.1.2). Genes: hisH (D9X91_12515, A0A3L7JWB3), hisH (D9X91_06205, A0A3L7K0U7)
  5-[(5-phospho-1-deoxy-D-ribulos-1-ylimino)methylamino]-1-(5-phospho-beta-D-ribosyl)imidazole-4-carboxamide + L-glutamine = D-erythro-1-(imidazol-4-yl)glycerol 3-phosphate + 5-amino-1-(5-phospho-beta-D-ribosyl)imidazole-4-carboxamide + L-glutamate + H(+) [RHEA:24793]
  L-glutamine + H2O = L-glutamate + NH4(+) [RHEA:15889]
Step 6 of 9: imidazoleglycerol-phosphate dehydratase (EC 4.2.1.19). Genes: hisB (D9X91_06210, A0A3L7K315)
  D-erythro-1-(imidazol-4-yl)glycerol 3-phosphate = 3-(imidazol-4-yl)-2-oxopropyl phosphate + H2O [RHEA:11040]
Step 7 of 9: histidinol-phosphate transaminase (EC 2.6.1.9). Genes: hisC (D9X91_11420, A0A3L7JWJ5)
  L-histidinol phosphate + 2-oxoglutarate = 3-(imidazol-4-yl)-2-oxopropyl phosphate + L-glutamate [RHEA:23744]
Step 8 of 9: histidinol-phosphatase (EC 3.1.3.15). Genes: hisJ (D9X91_00595, A0A3L7K6M4), D9X91_05120 (A0A3L7K705)
  L-histidinol phosphate + H2O = L-histidinol + phosphate [RHEA:14465]
Step 9 of 9: histidinol dehydrogenase (EC 1.1.1.23). Genes: hisD (D9X91_06215, A0A3L7K253)
  L-histidinol + 2 NAD(+) + H2O = L-histidine + 2 NADH + 3 H(+) [RHEA:20641]

Not placed at a step:
Other members. Genes: hisZ (D9X91_06225, A0A3L7K0T8)
